Lipid metabolism > fatty acid metabolism > fatty acid transport > fatty acid transporter (ABCA)
Marchantia polymorpha, MapMan bin assignment (MapMan store resource 538)

Identifier: 5.1.8.3
Parent bin: Lipid metabolism > fatty acid metabolism > fatty acid transport

Genes assigned to this bin (1):
- mapoly0165s0010
